AGORA2 Clostridiales incertae sedis nov ERR2221388: Butanoate metabolism
Organism: Clostridiales incertae sedis nov ERR2221388
10 reactions and 17 genes.

1. Vinylacetyl-CoA delta3-delta2-isomerase (3BTCOAI), EC 5.3.3.3
   3-Butenoyl-CoA <-> crotonoyl-CoA(4-)  (cytosol)
   Genes: Clostridiales_incertae_sedis_nov_ERR2221388.RAST.CDS.3586

2. 4-Hydroxybutanoate:NAD+ oxidoreductase (4HBNOX), EC 1.1.1.61
   4-Hydroxybutanoate + NAD+ <-> H+ + NADH + Succinic semialdehyde  (cytosol)
   Genes: Clostridiales_incertae_sedis_nov_ERR2221388.RAST.CDS.3583

3. Acetyl-CoA:acetoacetyl-CoA transferase, reversible (ACACCTr), EC 2.8.3.8
   Acetoacetyl-CoA + Acetate <-> Acetoacetate + Acetyl-CoA  (cytosol)
   Genes: Clostridiales_incertae_sedis_nov_ERR2221388.RAST.CDS.2665

4. acetoin dehydrogenase complex (ACTNDH), EC 2.3.1.190
   (R)-Acetoin + CoA + NAD+ <-> Acetaldehyde + Acetyl-CoA + H+ + NADH  (cytosol)
   Genes: (Clostridiales_incertae_sedis_nov_ERR2221388.RAST.CDS.1160 or Clostridiales_incertae_sedis_nov_ERR2221388.RAST.CDS.259 or Clostridiales_incertae_sedis_nov_ERR2221388.RAST.CDS.1405) or (Clostridiales_incertae_sedis_nov_ERR2221388.RAST.CDS.260 or Clostridiales_incertae_sedis_nov_ERR2221388.RAST.CDS.1161)

5. Acetyl-CoA:butyrate-CoA transferase, reversible (BUTCTr), EC 2.8.3.8
   Acetate + Butanoyl-CoA <-> Acetyl-CoA + Butyrate  (cytosol)
   Genes: Clostridiales_incertae_sedis_nov_ERR2221388.RAST.CDS.2665

6. R R butanediol dehydrogenase (BTDD_RR), EC 1.1.1.4
   R R 2 3 Butanediol + NAD+ <-> (R)-Acetoin + H+ + NADH  (cytosol)
   Genes: Clostridiales_incertae_sedis_nov_ERR2221388.RAST.CDS.744 or Clostridiales_incertae_sedis_nov_ERR2221388.RAST.CDS.1070

7. malate decarboxylating oxidoreductase (decarboxylating) (MALDDH), EC 1.1.1.83
   D-Malate + NAD+ -> CO2 + NADH + Pyruvate  (cytosol)
   Genes: Clostridiales_incertae_sedis_nov_ERR2221388.RAST.CDS.2981

8. Phosphate butyryltransferase (EC 2.3.1.19) (PBUTT)
   Butanoyl-CoA + phosphate <-> Butanoyl phosphate + CoA  (cytosol)
   Genes: Clostridiales_incertae_sedis_nov_ERR2221388.RAST.CDS.2707 or Clostridiales_incertae_sedis_nov_ERR2221388.RAST.CDS.2707

9. acetoacetyl-CoA reductase reversible (PHPB2i)
   Acetoacetyl-CoA + H+ + NADPH -> (S)-3-hydroxybutanoyl-CoA(4-) + NADP+  (cytosol)
   Genes: Clostridiales_incertae_sedis_nov_ERR2221388.RAST.CDS.1002 or Clostridiales_incertae_sedis_nov_ERR2221388.RAST.CDS.1129 or Clostridiales_incertae_sedis_nov_ERR2221388.RAST.CDS.1107 or Clostridiales_incertae_sedis_nov_ERR2221388.RAST.CDS.735 or Clostridiales_incertae_sedis_nov_ERR2221388.RAST.CDS.3814

10. (S,S)-Butane-2,3-diol:NAD+ oxidoreductase (SBTDOX), EC 1.1.1.76
   (S,S)-2,3-Butanediol + NAD+ <-> (S)-Acetoin + H+ + NADH  (cytosol)
   Genes: Clostridiales_incertae_sedis_nov_ERR2221388.RAST.CDS.744 or Clostridiales_incertae_sedis_nov_ERR2221388.RAST.CDS.1070

Genes: Clostridiales_incertae_sedis_nov_ERR2221388.RAST.CDS.3586, Clostridiales_incertae_sedis_nov_ERR2221388.RAST.CDS.3583, Clostridiales_incertae_sedis_nov_ERR2221388.RAST.CDS.2665, Clostridiales_incertae_sedis_nov_ERR2221388.RAST.CDS.1160, Clostridiales_incertae_sedis_nov_ERR2221388.RAST.CDS.259, Clostridiales_incertae_sedis_nov_ERR2221388.RAST.CDS.1405, Clostridiales_incertae_sedis_nov_ERR2221388.RAST.CDS.260, Clostridiales_incertae_sedis_nov_ERR2221388.RAST.CDS.1161, Clostridiales_incertae_sedis_nov_ERR2221388.RAST.CDS.744, Clostridiales_incertae_sedis_nov_ERR2221388.RAST.CDS.1070, Clostridiales_incertae_sedis_nov_ERR2221388.RAST.CDS.2981, Clostridiales_incertae_sedis_nov_ERR2221388.RAST.CDS.2707, Clostridiales_incertae_sedis_nov_ERR2221388.RAST.CDS.1002, Clostridiales_incertae_sedis_nov_ERR2221388.RAST.CDS.1129, Clostridiales_incertae_sedis_nov_ERR2221388.RAST.CDS.1107, Clostridiales_incertae_sedis_nov_ERR2221388.RAST.CDS.735, Clostridiales_incertae_sedis_nov_ERR2221388.RAST.CDS.3814